Exchange and demand reactions in unclassified Muribaculaceae (metagenomic species pangenome msp_0813)
Subsystem of Gut microbiome atlas model msp_0813, a genome-scale metabolic model of unclassified Muribaculaceae (metagenomic species pangenome msp_0813). It holds 136 reactions.

Boundary reactions, boundary, both ways: Cl-; Cu2+; Mg; Ca2+; H2O; H2; Fe2+; fe3; L-Alanine; L-Arginine; L-Asparagine; L-Aspartate; L-Cysteine; L-Glutamate; L-Glutamine; L-Histidine; L-Isoleucine; L-Leucine; L-Lysine; L-Methionine; L-Phenylalanine; L-Threonine; L-Tryptophan; L-Tyrosine; L-Valine; Glycine; L-Proline; Mn2+; Co2+; Folate; H+; Zn2+; L-Serine.
Boundary reactions, boundary, enters the system: Sulfate; Phosphate; D-Glucose; Adenosine; AMP; Deoxyadenosine; Deoxycytidine; D-Ribose; Heme; HYXN; Inosine; LACT; L-Arabinose; Maltose; Niacin; Pyridoxal; Riboflavin; Sucrose; Thyminose; Uracil; Uridine; PAN; D-Fructose; D-Mannose; L-Rhamnose; beta D-Galactose; Starch; Melibiose.
Boundary reactions, boundary, closed by default: NH3; Nitrite; O2; Amylotriose; BIOT; Cytidine; Cytosine; D-Alanine; Deoxyguanosine; Deoxyinosine; Deoxyuridine; D-Serine; GLUM; Glycerol; GSH; Guanine; Homocysteine; L-Inositol; Ornithine; PPi; XAN; (R)-3-Hydroxybutanoate; 5'-Deoxyadenosine; Calomide; Cbl; Cys-Gly; Dulcose; Glycolaldehyde; Maltohexaose; Methanol; N-Acetyl-D-glucosamine; Putrescine; Sorbitol; Spermidine; Taurine; Thiamin; TRHL; Oxidized glutathione; Adenine; Nicotinamide; D-Glutamate; N-Acetyl-D-mannosamine; Siroheme; Selenate; Menaquinone 7; 2-Demethylmenaquinone 8; Menaquinone 8; Ubiquinone-8; ABEE; Neu5Ac; Nicotinamide ribonucleotide; 1,2-Diacyl-sn-glycerol dioctadecanoyl; Oxalate; L-Fucose; Arabinan; Amylose; Melitose; H2O2; Sulfite.
Boundary reactions, boundary, leaves the system: Biomass; Butyrate; D-Lactate; Formate; Propionate; CO2; Acetate; Succinate; H2S; Acetaldehyde; Choline; Acetoacetate; Formaldehyde; Fumarate; indol; Isovaleric acid.